A KEGG organism pathway
Organism: Chiloscyllium plagiosum (whitespotted bambooshark) (Eukaryotes > Animals > other Vertebrates > Cartilaginous fishes)
Genes are placed on KEGG's reference pathway by orthology. The organism may not use every step.

Interactions and regulation (reference wiring, genes placed by orthology)
  ncbp1 binds ncbp2 and upf1.
  clp1/122547526 [CLP1] binds pcf11.
  The complex of fip1l1a/122557323 [FIP1L1] + cpsf3 + cpsf2 + cpsf1 + cpsf4/122562155 [CPSF4] binds the complex of wdr33 + wdr82 + ppp1cb/ppp1cc + ssu72.
  nxf1b binds nxt2/122565103 [NXT1_2].
  sympk binds the complex of cstf1 + cstf2 + cstf3.
  122556782 [ETF1] binds the complex of upf1 + upf2 + upf3a/upf3b.
  The complex of upf1 + upf2 + upf3a/upf3b binds 122560891 [ERF3].
  smg1 binds ppp2cb group (ppp2cb, ppp2r1ba, ppp2r2d, ppp2r3b, ppp2r3c, ppp2r3a, ppp2r5d, ppp2r5a, ppp2r5eb, ppp2r5ca, 122556586 [PPP2C], 122544248 [PPP2R1], 122539411 [PPP2R2], 122543074 [PPP2R2], 122556787 [PPP2R2], 122547841 [PPP2R5]) and smg7.
  smg1 activates upf1 by phosphorylation and binding.
  smg7 binds upf1.
  ppp2cb group binds smg6.
  smg6 binds upf1.

Genes
  rnmt (122548843): mRNA cap guanine-N7 methyltransferase [K00565; EC 2.1.1.56]
  122556782: peptide chain release factor subunit 1 [K03265]
  122560891: peptide chain release factor subunit 3 [K03267]
  ppp2r1ba (122540646): protein phosphatase 2, regulatory subunit A, beta a isoform X1 [K03456]
  122544248: serine\/threonine-protein phosphatase 2A 65 kDa regulatory subunit A alpha isoform-like [K03456]
  122539411: serine\/threonine-protein phosphatase 2A 55 kDa regulatory subunit B beta isoform isoform X1 [K04354]
  122543074: serine\/threonine-protein phosphatase 2A 55 kDa regulatory subunit B alpha isoform isoform X1 [K04354]
  122556787: serine\/threonine-protein phosphatase 2A 55 kDa regulatory subunit B beta isoform isoform X1 [K04354]
  ppp2r2d (122561124): serine\/threonine-protein phosphatase 2A 55 kDa regulatory subunit B delta isoform isoform X1 [K04354]
  ppp2cb (122539461): serine\/threonine-protein phosphatase 2A catalytic subunit beta isoform [K04382; EC 3.1.3.16]
  122556586: serine\/threonine-protein phosphatase 2A catalytic subunit alpha isoform [K04382; EC 3.1.3.16]
  sympk (122542703): symplekin [K06100]
  ppp1cb (122548493): serine/threonine-protein phosphatase PP1-beta catalytic subunit [K06269; EC 3.1.3.16]
  ppp1cc (122562655): serine/threonine-protein phosphatase PP1-gamma catalytic subunit A [K06269; EC 3.1.3.16]
  smg1 (122560908): serine/threonine-protein kinase SMG1 isoform X1 [K08873; EC 2.7.11.1]
  smg6 (122564197): protein SMG6 [K11124; EC 3.1.-.-]
  ppp2r3b (122550906): serine\/threonine-protein phosphatase 2A regulatory subunit B'' subunit beta [K11583]
  ppp2r3c (122553668): serine\/threonine-protein phosphatase 2A regulatory subunit B'' subunit gamma isoform X1 [K11583]
  ppp2r3a (122555793): serine\/threonine-protein phosphatase 2A regulatory subunit B'' subunit alpha isoform X1 [K11583]
  122547841: serine\/threonine-protein phosphatase 2A 56 kDa regulatory subunit alpha isoform-like [K11584]
  ppp2r5d (122548569): serine/threonine-protein phosphatase 2A 56 kDa regulatory subunit delta isoform isoform X1 [K11584]
  ppp2r5a (122552842): serine/threonine-protein phosphatase 2A 56 kDa regulatory subunit alpha isoform [K11584]
  ppp2r5eb (122553452): protein phosphatase 2, regulatory subunit B', epsilon [K11584]
  ppp2r5ca (122553513): serine/threonine-protein phosphatase 2A 56 kDa regulatory subunit gamma isoform isoform X1 [K11584]
  ddx39b (122541407): spliceosome RNA helicase DDX39B [K12812; EC 5.6.2.7]
  magoh (122554391): protein mago nashi [K12877]
  alyref (122562259): THO complex subunit 4 [K12881]
  ncbp1 (122564420): nuclear cap-binding protein subunit 1 [K12882]
  ncbp2 (122556062): nuclear cap-binding protein subunit 2 [K12883]
  eif4a3 (122553012): eukaryotic initiation factor 4A-III [K13025; EC 5.6.2.7]
  pnn (122553663): pinin [K13114]
  srrm1 (122563650): serine/arginine repetitive matrix protein 1 [K13171]
  rngtt (122548256): mRNA-capping enzyme isoform X1 [K13917; EC 2.7.7.50, 3.6.1.74]
  nxf1b (122543874): nuclear RNA export factor [K14284]
  nxt2 (122557349): NTF2-related export protein 1/2 [K14285]
  122565103: NTF2-related export protein 1/2 [K14285]
  pym1 (122543302): partner of Y14 and mago [K14294]
  casc3 (122539833): protein CASC3 [K14323]
  sap18 (122550740): histone deacetylase complex subunit SAP18 [K14324]
  rnps1 (122560641): RNA-binding protein with serine-rich domain 1 [K14325]
  upf1 (122565516): regulator of nonsense transcripts 1 isoform X1 [K14326; EC 5.6.2.5, 5.6.2.3]
  upf2 (122561858): regulator of nonsense transcripts 2 [K14327]
  upf3a (122550685): regulator of nonsense transcripts 3 [K14328]
  upf3b (122557402): regulator of nonsense transcripts 3 [K14328]
  papolg (122552892): poly(A) polymerase gamma-like isoform X1 [K14376; EC 2.7.7.19]
  122553376: poly(A) polymerase alpha isoform X1 [K14376; EC 2.7.7.19]
  pabpn1 (122546101): polyadenylate-binding protein 2 [K14396]
  nudt21 (122558565): cleavage and polyadenylation specificity factor subunit 5 [K14397]
  clp1 (122547525): polyribonucleotide 5'-hydroxyl-kinase Clp1 [K14399; EC 2.7.1.78]
  122547526: polyribonucleotide 5'-hydroxyl-kinase Clp1-like [K14399; EC 2.7.1.78]
  pcf11 (122550616): pre-mRNA cleavage complex 2 protein Pcf11 [K14400]
  cpsf1 (122550195): cleavage and polyadenylation specificity factor subunit 1 [K14401]
  cpsf2 (122553446): cleavage and polyadenylation specificity factor subunit 2 [K14402]
  cpsf3 (122541390): cleavage and polyadenylation specificity factor subunit 3 [K14403; EC 3.1.27.-]
  cpsf4 (122560548): cleavage and polyadenylation specificity factor subunit 4 [K14404]
  122562155: cleavage and polyadenylation specificity factor subunit 4 [K14404]
  fip1l1a (122550188): pre-mRNA 3'-end-processing factor FIP1 [K14405]
  122557323: pre-mRNA 3'-end-processing factor FIP1 [K14405]
  cstf1 (122559999): cleavage stimulation factor subunit 1 [K14406]
  cstf2 (122557174): cleavage stimulation factor subunit 2 [K14407]
  cstf3 (122557685): cleavage stimulation factor subunit 3 [K14408]
  smg7 (122554459): protein SMG7 [K14409]
  122562785: RNA-binding protein Musashi [K14411]
  msi2b (122563939): RNA-binding protein Musashi [K14411]
  dazap1 (122565396): RNA-binding protein Musashi [K14411]
  hbs1l (122547646): elongation factor 1 alpha-like protein [K14416]
  wdr82 (122558848): WD repeat-containing protein 82 [K14962]
  wdr33 (122555718): polyadenylation factor subunit 2 [K15542]
  ssu72 (122540298): RNA polymerase II subunit A C-terminal domain phosphatase SSU72 [K15544; EC 3.1.3.16]
  ddx19a (122540488): ATP-dependent RNA helicase DDX19A-like [K18655; EC 5.6.2.7]
  gle1 (122564986): nucleoporin GLE1 [K18723]
  tardbpa (122540201): TAR DNA-binding protein 43 [K23600]

The pathway described above: mRNA surveillance pathway - Chiloscyllium plagiosum (whitespotted bambooshark)
KEGG pathway cpla03015
Class: Genetic Information Processing > Translation
